# Cytoskeleton organisation > microfilament network > actin-membrane compartment interaction > NET-type actin-membrane nexus protein families > actin-binding protein (NET4)

Organism: Oryza sativa ssp. japonica
Source: MapMan bin assignment (PLAZA 5.0)

Genes assigned to this bin (3):
- LOC4325186 (protein NETWORKED 4A)
- LOC4325188 (protein NETWORKED 4B)
- LOC4337926 (protein NETWORKED 4A)

Identifier: 20.2.5.1.4
Parent bin: Cytoskeleton organisation > microfilament network > actin-membrane compartment interaction > NET-type actin-membrane nexus protein families
